One subsystem of Path2Models BMID000000140659, a genome-scale metabolic model of Ruegeria sp. (strain TM1040): 6 reactions and 18 genes.
The model assigns no subsystems; reactions are grouped by the KEGG pathway of their KEGG reaction, so a group may be only a fragment of its pathway. Arrows are two-way because the pipeline did not curate directions.

reaction | equation | compartment | EC | gene rule | PMID
acyl-CoA:1-acyl-sn-glycerol-3-phosphate 2-O-acyltransferase | a 1,2-diacylglycerol-3-phosphate + CoA ⇌ 1-acyl-sn-glycerol 3-phosphate + acyl-CoA | intracellular | 2.3.1.51 | TM1040_1209 or TM1040_3500 | -
acyl-CoA:sn-glycerol-3-phosphate 1-O-acyltransferase | CoA + 1-acyl-sn-glycerol 3-phosphate ⇌ acyl-CoA + sn-glycerol 3-phosphate(2-) | intracellular | 2.3.1.15 | TM1040_0915 or TM1040_3073 or TM1040_3105 or MetaCyc_GHCT_932_MONOMER or MetaCyc_GHCT_3157_MONOMER | -
ATP:glycerol 3-phosphotransferase | H(+) + sn-glycerol 3-phosphate(2-) + ADP ⇌ ATP + alditol | intracellular | 2.7.1.30 | TM1040_3440 or MetaCyc_GHCT_3501_MONOMER | -
sn-glycerol-3-phosphate phosphohydrolase | H2O + sn-glycerol 3-phosphate(2-) ⇌ alditol + phosphate | intracellular | 3.1.3.21 | TM1040_3440 | -
D-Glyceraldehyde:NAD+ oxidoreductase | H2O + D-glyceraldehyde + NAD(+) ⇌ 2 H(+) + NADH(2-) + D-glycerate | intracellular | 1.2.1.3 | TM1040_0074 or TM1040_0096 or TM1040_2655 or TM1040_3321 or TM1040_3381 or TM1040_3621 or MetaCyc_GHCT_525_MONOMER or MetaCyc_GHCT_3692_MONOMER | -
Digalactosyl-diacylglycerol galactohydrolase | 3-[alpha-D-galactosyl-(1->6)-beta-D-galactosyl]-1,2-diacyl-sn-glycerol + H2O ⇌ D-galactopyranose + 1,2-diacyl-3-beta-D-galactosyl-sn-glycerol | intracellular | 3.2.1.22 | TM1040_3486 | -

Subsystem: Glycerolipid metabolism